A KEGG organism pathway
Organism: Corynebacterium fournieri (Prokaryotes > Bacteria > Actinomycetota > Corynebacterium)
Projected from a reference pathway through KEGG orthologs, so not all of it need apply to this organism.

Interactions and regulation (reference wiring, genes placed by orthology):
  ptsI activates ptsH by phosphorylation.
  ptsH activates bglF1 and bglF2 by phosphorylation.
  bglF1 is linked to D-Glucose 6-phosphate (relation type not given).
  bglF1 is linked to Maltose 6'-phosphate/D-Glucose 6-phosphate (relation type not given).
  bglF2 is linked to Arbutin 6-phosphate/Salicin 6-phosphate (relation type not given).
  bglF1 is linked to Arbutin 6-phosphate/Salicin 6-phosphate/6-Phospho-beta-D-glucosyl-(1,4)-D-glucose (relation type not given).
  bglF1 is linked to N-Acetylmuramic acid 6-phosphate (relation type not given).
  bglF1 is linked to alpha,alpha'-Trehalose 6-phosphate (relation type not given).
  D-Glucose is linked to bglF1 (relation type not given).
  Maltose/D-Glucose is linked to bglF1 (relation type not given).
  Arbutin/Salicin is linked to bglF2 (relation type not given).
  Arbutin/Salicin/Cellobiose is linked to bglF1 (relation type not given).
  alpha,alpha-Trehalose is linked to bglF1 (relation type not given).
  N-Acetylmuramate is linked to bglF1 (relation type not given).

Genes:
  ptsI (CFOUR_09515): Phosphoenolpyruvate-protein phosphotransferase [K08483; EC 2.7.3.9]
  ptsH (CFOUR_06685): Phosphocarrier protein HPr [K02784]
  bglF1 (CFOUR_01760): PTS system beta-glucoside-specific EIIBCA component [K02777; EC 2.7.1.-]
  bglF2 (CFOUR_09520): PTS system beta-glucoside-specific EIIBCA component [K02757; EC 2.7.1.-]

This pathway is Phosphotransferase system (PTS) - Corynebacterium fournieri.
KEGG pathway cfou02060
Class: Environmental Information Processing > Membrane transport
